Organism: Herminiimonas arsenicoxydans. Proteins placed by automatic annotation (unreviewed entries).

Other members. Genes: mtnN (HEAR3422, A4GAI6)

Pathway: L-methionine biosynthesis via salvage pathway (amino-acid biosynthesis) in Herminiimonas arsenicoxydans.
